Organism: Halobacillus litoralis. Proteins placed by automatic annotation (unreviewed entries).

Sub-pathway: adenosylcobalamin from cob(II)yrinate a,c-diamide
Step 2 of 7: corrinoid adenosyltransferase (EC 2.5.1.17). Genes: HLI_06200 (A0A410MAU9), HLI_08670 (A0A410MC30), GLV98_16275 (A0A845E8P4)
  2 cob(II)yrinate a,c diamide + reduced [electron-transfer flavoprotein] + 2 ATP = 2 adenosylcob(III)yrinate a,c-diamide + 2 triphosphate + oxidized [electron-transfer flavoprotein] + 3 H(+) [RHEA:11528]
  2 cob(II)alamin + reduced [electron-transfer flavoprotein] + 2 ATP = 2 adenosylcob(III)alamin + 2 triphosphate + oxidized [electron-transfer flavoprotein] + 3 H(+) [RHEA:28671]
Step 5 of 7: adenosylcobinamide-phosphate guanylyltransferase (EC 2.7.7.62); adenosylcobinamide kinase (EC 2.7.1.156). Genes: HLI_08695 (A0A410MC33)
  adenosylcob(III)inamide phosphate + GTP + H(+) = adenosylcob(III)inamide-GDP + diphosphate [RHEA:22712]
  adenosylcob(III)inamide + ATP = adenosylcob(III)inamide phosphate + ADP + H(+) [RHEA:15769]
  adenosylcob(III)inamide + GTP = adenosylcob(III)inamide phosphate + GDP + H(+) [RHEA:15765]
Step 7 of 7: adenosylcobinamide-GDP ribazoletransferase (EC 2.7.8.26). Genes: cobS (HLI_08685, A0A410MC21)
  alpha-ribazole + adenosylcob(III)inamide-GDP = adenosylcob(III)alamin + GMP + H(+) [RHEA:16049]
  alpha-ribazole 5'-phosphate + adenosylcob(III)inamide-GDP = adenosylcob(III)alamin 5'-phosphate + GMP + H(+) [RHEA:23560]

Not placed at a step:
Member: threonine-phosphate decarboxylase (EC 4.1.1.81). Genes: HLI_08700 (A0A410MCB8)
  O-phospho-L-threonine + H(+) = (R)-1-aminopropan-2-yl phosphate + CO2 [RHEA:11492]
Other members. Genes: HLI_08675 (A0A410MC80), cobQ (HLI_08690, A0A410MC98), cobD (HLI_08705, A0A410MCC1)

Pathway: adenosylcobalamin biosynthesis (cofactor biosynthesis) in Halobacillus litoralis.
